Organism: Triticum aestivum
Source: PlantRegMap (part 3 of 15)

Genes with the motif in their promoter, continued:
TRAES3BF068400030CFD_g TRAES3BF068500060CFD_g TRAES3BF068500080CFD_g TRAES3BF068600040CFD_g TRAES3BF068600060CFD_g TRAES3BF068700020CFD_g TRAES3BF068700080CFD_g TRAES3BF068800010CFD_g TRAES3BF068900040CFD_g TRAES3BF068900050CFD_g TRAES3BF069000020CFD_g TRAES3BF069000040CFD_g TRAES3BF069100040CFD_g TRAES3BF069400020CFD_g TRAES3BF069600080CFD_g TRAES3BF069600100CFD_g TRAES3BF069600120CFD_g TRAES3BF069600270CFD_g TRAES3BF069700050CFD_g TRAES3BF070400020CFD_g TRAES3BF070700040CFD_g TRAES3BF070800010CFD_g TRAES3BF070900100CFD_g TRAES3BF070900150CFD_g TRAES3BF070900190CFD_g
TRAES3BF071100010CFD_g TRAES3BF071100050CFD_g TRAES3BF071300030CFD_g TRAES3BF071300150CFD_g TRAES3BF071400020CFD_g TRAES3BF071700010CFD_g TRAES3BF071900010CFD_g TRAES3BF071900020CFD_g TRAES3BF071900030CFD_g TRAES3BF072000010CFD_g TRAES3BF072100010CFD_g TRAES3BF072300010CFD_g TRAES3BF072300020CFD_g TRAES3BF072300050CFD_g TRAES3BF072300060CFD_g TRAES3BF072300100CFD_g TRAES3BF072300220CFD_g TRAES3BF072400010CFD_NCG TRAES3BF072400100CFD_g TRAES3BF072400140CFD_g TRAES3BF072400230CFD_g TRAES3BF072400270CFD_g TRAES3BF072500030CFD_g TRAES3BF072500050CFD_g TRAES3BF072500140CFD_g
TRAES3BF072600080CFD_g TRAES3BF072800020CFD_g TRAES3BF073300170CFD_g TRAES3BF073600010CFD_g TRAES3BF073600020CFD_g TRAES3BF073600070CFD_g TRAES3BF073600090CFD_g TRAES3BF073600120CFD_g TRAES3BF073700040CFD_g TRAES3BF073700050CFD_g TRAES3BF073700090CFD_g TRAES3BF073700100CFD_g TRAES3BF073700180CFD_g TRAES3BF074200030CFD_g TRAES3BF074200050CFD_g TRAES3BF074200120CFD_g TRAES3BF074300010CFD_g TRAES3BF074400060CFD_g TRAES3BF074400070CFD_g TRAES3BF074400090CFD_g TRAES3BF074700050CFD_g TRAES3BF074800100CFD_g TRAES3BF074900010CFD_g TRAES3BF074900020CFD_g TRAES3BF075000020CFD_g
TRAES3BF075100010CFD_g TRAES3BF075200040CFD_g TRAES3BF075200060CFD_g TRAES3BF075400010CFD_g TRAES3BF075600030CFD_g TRAES3BF075700010CFD_g TRAES3BF075800030CFD_g TRAES3BF075800030CFD_NCG TRAES3BF075800040CFD_g TRAES3BF075800110CFD_g TRAES3BF075800120CFD_g TRAES3BF075800130CFD_g TRAES3BF075800140CFD_g TRAES3BF075900020CFD_g TRAES3BF076000030CFD_g TRAES3BF076000070CFD_g TRAES3BF076600020CFD_g TRAES3BF076700020CFD_g TRAES3BF076800010CFD_TG TRAES3BF076800050CFD_g TRAES3BF076900010CFD_g TRAES3BF077200040CFD_g TRAES3BF077200060CFD_g TRAES3BF077300070CFD_g TRAES3BF077300090CFD_g
TRAES3BF077500020CFD_g TRAES3BF077500040CFD_g TRAES3BF077600010CFD_g TRAES3BF077600040CFD_g TRAES3BF077600060CFD_g TRAES3BF077600090CFD_g TRAES3BF077600110CFD_g TRAES3BF077700020CFD_g TRAES3BF077700030CFD_g TRAES3BF077700050CFD_g TRAES3BF077900030CFD_g TRAES3BF077900040CFD_g TRAES3BF077900050CFD_g TRAES3BF078000010CFD_g TRAES3BF078000040CFD_g TRAES3BF078000060CFD_g TRAES3BF078000080CFD_g TRAES3BF078000100CFD_g TRAES3BF078400020CFD_TG TRAES3BF078500090CFD_g TRAES3BF078500100CFD_g TRAES3BF078500170CFD_g TRAES3BF078500270CFD_g TRAES3BF078500300CFD_g TRAES3BF078700010CFD_TG
TRAES3BF078700020CFD_TG TRAES3BF078700030CFD_g TRAES3BF078700040CFD_g TRAES3BF078700050CFD_g TRAES3BF078700060CFD_g TRAES3BF078700170CFD_g TRAES3BF078700180CFD_g TRAES3BF078800050CFD_g TRAES3BF079000010CFD_g TRAES3BF079100010CFD_g TRAES3BF079100050CFD_g TRAES3BF079100080CFD_g TRAES3BF079300010CFD_g TRAES3BF079400020CFD_g TRAES3BF079700030CFD_g TRAES3BF079700070CFD_g TRAES3BF079900070CFD_g TRAES3BF080000030CFD_g TRAES3BF080000040CFD_g TRAES3BF080100070CFD_g TRAES3BF080100090CFD_g TRAES3BF080100190CFD_g TRAES3BF080300020CFD_g TRAES3BF080500010CFD_g TRAES3BF080500040CFD_g
TRAES3BF080500100CFD_g TRAES3BF080700040CFD_g TRAES3BF081300060CFD_g TRAES3BF081300070CFD_g TRAES3BF081500020CFD_TG TRAES3BF081700020CFD_g TRAES3BF082100030CFD_TG TRAES3BF082100040CFD_g TRAES3BF082100120CFD_g TRAES3BF082200010CFD_g TRAES3BF082300010CFD_g TRAES3BF082400030CFD_g TRAES3BF082400060CFD_g TRAES3BF082500090CFD_g TRAES3BF082600020CFD_g TRAES3BF082600020CFD_TG TRAES3BF082600030CFD_TG TRAES3BF082600040CFD_g TRAES3BF082600050CFD_TG TRAES3BF082600080CFD_g TRAES3BF082600110CFD_g TRAES3BF082600160CFD_g TRAES3BF082800040CFD_g TRAES3BF082800090CFD_g TRAES3BF082800130CFD_g
TRAES3BF082800140CFD_g TRAES3BF082800180CFD_g TRAES3BF082800230CFD_g TRAES3BF082900020CFD_g TRAES3BF083000140CFD_g TRAES3BF083200010CFD_g TRAES3BF083200060CFD_g TRAES3BF083500030CFD_g TRAES3BF084400010CFD_g TRAES3BF084600010CFD_g TRAES3BF084600050CFD_g TRAES3BF084700040CFD_g TRAES3BF084700050CFD_g TRAES3BF084900010CFD_g TRAES3BF084900040CFD_g TRAES3BF085200030CFD_g TRAES3BF085200040CFD_g TRAES3BF085400030CFD_g TRAES3BF085700020CFD_g TRAES3BF085800020CFD_g TRAES3BF085800070CFD_g TRAES3BF086400010CFD_g TRAES3BF086500010CFD_TG TRAES3BF086500020CFD_g TRAES3BF086500060CFD_g
TRAES3BF086500080CFD_g TRAES3BF086500110CFD_g TRAES3BF086600020CFD_g TRAES3BF086600050CFD_g TRAES3BF086700030CFD_g TRAES3BF086700040CFD_g TRAES3BF086800100CFD_g TRAES3BF086900020CFD_g TRAES3BF087100040CFD_g TRAES3BF087200020CFD_g TRAES3BF087300040CFD_g TRAES3BF087300050CFD_g TRAES3BF087400010CFD_g TRAES3BF087500020CFD_g TRAES3BF087600010CFD_g TRAES3BF087700010CFD_g TRAES3BF087800080CFD_g TRAES3BF087900010CFD_g TRAES3BF087900020CFD_g TRAES3BF087900050CFD_g TRAES3BF088400060CFD_g TRAES3BF088600010CFD_g TRAES3BF088600030CFD_g TRAES3BF088700010CFD_g TRAES3BF089000050CFD_g
TRAES3BF089000130CFD_g TRAES3BF089000160CFD_g TRAES3BF089000180CFD_g TRAES3BF089000190CFD_g TRAES3BF089000240CFD_g TRAES3BF089200010CFD_g TRAES3BF089300010CFD_TG TRAES3BF089300180CFD_g TRAES3BF089300190CFD_g TRAES3BF089500050CFD_g TRAES3BF089500150CFD_g TRAES3BF089600040CFD_g TRAES3BF089600100CFD_g TRAES3BF089700020CFD_g TRAES3BF089900020CFD_g TRAES3BF089900030CFD_g TRAES3BF090000010CFD_g TRAES3BF090000020CFD_g TRAES3BF090100030CFD_NCG TRAES3BF090100040CFD_NCG TRAES3BF090100070CFD_g TRAES3BF090100110CFD_g TRAES3BF090200050CFD_g TRAES3BF090200060CFD_g TRAES3BF090300010CFD_RG
TRAES3BF090300020CFD_RG TRAES3BF090300130CFD_g TRAES3BF090300180CFD_g TRAES3BF090400120CFD_g TRAES3BF090600010CFD_g TRAES3BF090900050CFD_g TRAES3BF090900090CFD_g TRAES3BF091100010CFD_TG TRAES3BF091100020CFD_g TRAES3BF091100030CFD_g TRAES3BF091100040CFD_g TRAES3BF091100100CFD_g TRAES3BF091100150CFD_g TRAES3BF091100270CFD_g TRAES3BF091200040CFD_g TRAES3BF091200080CFD_g TRAES3BF091300030CFD_g TRAES3BF091300070CFD_g TRAES3BF091300080CFD_g TRAES3BF091300100CFD_g TRAES3BF091400040CFD_g TRAES3BF091400080CFD_g TRAES3BF091400160CFD_g TRAES3BF091400170CFD_g TRAES3BF091400220CFD_g
TRAES3BF091400240CFD_g TRAES3BF091400250CFD_g TRAES3BF091400300CFD_g TRAES3BF091400310CFD_g TRAES3BF091400320CFD_g TRAES3BF091400330CFD_g TRAES3BF091400380CFD_g TRAES3BF091400390CFD_g TRAES3BF091400430CFD_g TRAES3BF091500020CFD_g TRAES3BF091500030CFD_g TRAES3BF091500050CFD_g TRAES3BF091500090CFD_g TRAES3BF091600080CFD_g TRAES3BF091600120CFD_g TRAES3BF091600160CFD_g TRAES3BF091600180CFD_g TRAES3BF091600210CFD_g TRAES3BF091600250CFD_g TRAES3BF091800050CFD_g TRAES3BF092000010CFD_g TRAES3BF092000130CFD_g TRAES3BF092000180CFD_g TRAES3BF092000190CFD_g TRAES3BF092000200CFD_g
TRAES3BF092000220CFD_g TRAES3BF092000240CFD_g TRAES3BF092100040CFD_g TRAES3BF092100090CFD_g TRAES3BF092200030CFD_g TRAES3BF092300010CFD_g TRAES3BF092300030CFD_g TRAES3BF092300040CFD_g TRAES3BF092700020CFD_g TRAES3BF092700020CFD_TG TRAES3BF092700050CFD_g TRAES3BF092700070CFD_g TRAES3BF092700080CFD_g TRAES3BF092700090CFD_g TRAES3BF093200010CFD_NCG TRAES3BF093200010CFD_TG TRAES3BF093200060CFD_g TRAES3BF093200080CFD_g TRAES3BF093500030CFD_g TRAES3BF093600010CFD_g TRAES3BF093600050CFD_g TRAES3BF093600070CFD_g TRAES3BF093600130CFD_g TRAES3BF093600180CFD_g TRAES3BF093700020CFD_g
TRAES3BF093700050CFD_g TRAES3BF093800040CFD_g TRAES3BF093800050CFD_g TRAES3BF093900010CFD_g TRAES3BF093900020CFD_g TRAES3BF094000060CFD_g TRAES3BF094100010CFD_TG TRAES3BF094100020CFD_g TRAES3BF094200040CFD_g TRAES3BF094200080CFD_g TRAES3BF094400020CFD_g TRAES3BF094400030CFD_g TRAES3BF094400050CFD_g TRAES3BF094400120CFD_g TRAES3BF096400010CFD_g TRAES3BF096700060CFD_g TRAES3BF096800080CFD_g TRAES3BF096900010CFD_TG TRAES3BF096900040CFD_g TRAES3BF096900050CFD_g TRAES3BF096900090CFD_g TRAES3BF096900110CFD_g TRAES3BF096900150CFD_g TRAES3BF097100020CFD_g TRAES3BF097300010CFD_g
TRAES3BF097300060CFD_g TRAES3BF097400030CFD_g TRAES3BF097400060CFD_g TRAES3BF097600010CFD_g TRAES3BF097700010CFD_g TRAES3BF097900030CFD_g TRAES3BF098300020CFD_g TRAES3BF098400010CFD_g TRAES3BF098400010CFD_TG TRAES3BF098400020CFD_TG TRAES3BF098400030CFD_g TRAES3BF098400050CFD_g TRAES3BF098400070CFD_g TRAES3BF098500010CFD_g TRAES3BF098500030CFD_g TRAES3BF098600030CFD_g TRAES3BF098600080CFD_g TRAES3BF098700010CFD_g TRAES3BF098700010CFD_ncg TRAES3BF098800030CFD_TG TRAES3BF098800040CFD_g TRAES3BF098800150CFD_g TRAES3BF098900070CFD_g TRAES3BF099000020CFD_g TRAES3BF099200040CFD_g
TRAES3BF099400020CFD_g TRAES3BF099600030CFD_g TRAES3BF099800010CFD_g TRAES3BF099800030CFD_g TRAES3BF099900080CFD_g TRAES3BF099900110CFD_g TRAES3BF099900140CFD_g TRAES3BF100000010CFD_TG TRAES3BF100100050CFD_g TRAES3BF100100060CFD_g TRAES3BF100100090CFD_g TRAES3BF100300010CFD_g TRAES3BF100600010CFD_g TRAES3BF100600060CFD_g TRAES3BF100900030CFD_g TRAES3BF101100060CFD_g TRAES3BF101100090CFD_g TRAES3BF101100100CFD_g TRAES3BF101100130CFD_g TRAES3BF101300020CFD_g TRAES3BF101400050CFD_g TRAES3BF101400080CFD_g TRAES3BF101600020CFD_g TRAES3BF101800010CFD_g TRAES3BF102700050CFD_g
TRAES3BF102700060CFD_g TRAES3BF102700110CFD_g TRAES3BF102700140CFD_g TRAES3BF103000020CFD_g TRAES3BF103500020CFD_g TRAES3BF104000050CFD_g TRAES3BF104000060CFD_g TRAES3BF104300010CFD_g TRAES3BF104400020CFD_g TRAES3BF104400020CFD_TG TRAES3BF104400040CFD_g TRAES3BF104400040CFD_TG TRAES3BF104400050CFD_g TRAES3BF104400130CFD_g TRAES3BF104600010CFD_g TRAES3BF104600020CFD_TG TRAES3BF104600090CFD_g TRAES3BF104700030CFD_g TRAES3BF105000010CFD_g TRAES3BF105000020CFD_g TRAES3BF105000030CFD_g TRAES3BF105300070CFD_g TRAES3BF105300100CFD_g TRAES3BF105700010CFD_g TRAES3BF105700020CFD_g
TRAES3BF105800050CFD_g TRAES3BF105800100CFD_g TRAES3BF106000010CFD_TG TRAES3BF106100010CFD_g TRAES3BF106100080CFD_g TRAES3BF106300010CFD_g TRAES3BF106400010CFD_g TRAES3BF106700050CFD_g TRAES3BF107700010CFD_TG TRAES3BF107700050CFD_g TRAES3BF107900010CFD_g TRAES3BF108100020CFD_g TRAES3BF108200020CFD_g TRAES3BF108200030CFD_g TRAES3BF108600030CFD_g TRAES3BF108600040CFD_g TRAES3BF108700010CFD_g TRAES3BF108700020CFD_g TRAES3BF108700040CFD_g TRAES3BF108700070CFD_g TRAES3BF108700080CFD_g TRAES3BF108700090CFD_g TRAES3BF108800010CFD_NCG TRAES3BF109300010CFD_g TRAES3BF109800010CFD_g
TRAES3BF109900020CFD_g TRAES3BF109900050CFD_g TRAES3BF109900070CFD_g TRAES3BF110100090CFD_g TRAES3BF110100140CFD_g TRAES3BF110200020CFD_g TRAES3BF110200050CFD_g TRAES3BF110300140CFD_g TRAES3BF110300150CFD_g TRAES3BF110400030CFD_g TRAES3BF110400050CFD_g TRAES3BF110400090CFD_g TRAES3BF110600010CFD_g TRAES3BF110700020CFD_g TRAES3BF110700030CFD_g TRAES3BF110800010CFD_g TRAES3BF111200010CFD_g TRAES3BF111300020CFD_g TRAES3BF111400010CFD_TG TRAES3BF111500010CFD_g TRAES3BF111600010CFD_RG TRAES3BF111600020CFD_RG TRAES3BF111600180CFD_g TRAES3BF111600280CFD_g TRAES3BF111600290CFD_g
TRAES3BF111600300CFD_g TRAES3BF111700040CFD_g TRAES3BF113100040CFD_g TRAES3BF113200060CFD_TG TRAES3BF113200100CFD_g TRAES3BF113200120CFD_g TRAES3BF113200210CFD_g TRAES3BF113300020CFD_TG TRAES3BF113300030CFD_g TRAES3BF113300040CFD_TG TRAES3BF113300060CFD_g TRAES3BF113300080CFD_g TRAES3BF113400020CFD_g TRAES3BF113400050CFD_g TRAES3BF113400080CFD_g TRAES3BF113400100CFD_g TRAES3BF113400120CFD_g TRAES3BF113400140CFD_g TRAES3BF113400150CFD_g TRAES3BF113400160CFD_g TRAES3BF113600030CFD_g TRAES3BF113600040CFD_g TRAES3BF113700040CFD_g TRAES3BF113700050CFD_g TRAES3BF114000070CFD_g
TRAES3BF114300010CFD_g TRAES3BF114300040CFD_g TRAES3BF114600030CFD_g TRAES3BF114600120CFD_g TRAES3BF114600140CFD_g TRAES3BF114600160CFD_g TRAES3BF115000080CFD_g TRAES3BF115000090CFD_g TRAES3BF115000120CFD_g TRAES3BF115000130CFD_g TRAES3BF115000140CFD_g TRAES3BF115100010CFD_g TRAES3BF115400010CFD_ncg TRAES3BF115400020CFD_g TRAES3BF115600010CFD_TG TRAES3BF115600060CFD_TG TRAES3BF115600070CFD_g TRAES3BF115600080CFD_TG TRAES3BF115600090CFD_g TRAES3BF115600090CFD_TG TRAES3BF115600120CFD_g TRAES3BF115600150CFD_g TRAES3BF115600220CFD_g TRAES3BF115600240CFD_g TRAES3BF115600250CFD_g
TRAES3BF115600290CFD_g TRAES3BF115600300CFD_g TRAES3BF116100010CFD_g TRAES3BF116100010CFD_ncg TRAES3BF116200010CFD_g TRAES3BF116200030CFD_NCG TRAES3BF116200040CFD_NCG TRAES3BF116200050CFD_NCG TRAES3BF116200100CFD_g TRAES3BF116200180CFD_g TRAES3BF116200260CFD_g TRAES3BF116200380CFD_g TRAES3BF116200450CFD_g TRAES3BF116200470CFD_g TRAES3BF116200480CFD_g TRAES3BF116200500CFD_g TRAES3BF116600020CFD_g TRAES3BF116600030CFD_g TRAES3BF116700010CFD_g TRAES3BF116700010CFD_NCG TRAES3BF116700020CFD_NCG TRAES3BF116800020CFD_g TRAES3BF117100040CFD_g TRAES3BF117100070CFD_g TRAES3BF117100080CFD_g
TRAES3BF117100090CFD_g TRAES3BF117100100CFD_g TRAES3BF117100120CFD_g TRAES3BF117100130CFD_g TRAES3BF117100160CFD_g TRAES3BF117200100CFD_g TRAES3BF117500080CFD_g TRAES3BF117500090CFD_g TRAES3BF117500100CFD_g TRAES3BF117500140CFD_g TRAES3BF117800010CFD_g TRAES3BF117800030CFD_g TRAES3BF117800040CFD_g TRAES3BF117900030CFD_g TRAES3BF117900040CFD_g TRAES3BF117900060CFD_g TRAES3BF118000010CFD_g TRAES3BF118000040CFD_g TRAES3BF118100090CFD_g TRAES3BF118200010CFD_g TRAES3BF118300030CFD_g TRAES3BF118300050CFD_g TRAES3BF118300060CFD_g TRAES3BF118300070CFD_g TRAES3BF118300090CFD_g
TRAES3BF118400040CFD_g TRAES3BF118700010CFD_g TRAES3BF118700040CFD_g TRAES3BF118700120CFD_g TRAES3BF118700140CFD_g TRAES3BF119300010CFD_TG TRAES3BF120700010CFD_g TRAES3BF122000010CFD_g TRAES3BF123400010CFD_g TRAES3BF125600010CFD_g TRAES3BF128200010CFD_g TRAES3BF128500120CFD_g TRAES3BF128500130CFD_g TRAES3BF128500140CFD_g TRAES3BF128500150CFD_g TRAES3BF133900020CFD_g TRAES3BF133900030CFD_g TRAES3BF134700010CFD_g TRAES3BF135100020CFD_g TRAES3BF135600020CFD_g TRAES3BF135600030CFD_g TRAES3BF136000010CFD_g TRAES3BF136000030CFD_g TRAES3BF136000060CFD_g TRAES3BF136400010CFD_g
TRAES3BF136500010CFD_g TRAES3BF136500020CFD_g TRAES3BF136500030CFD_g TRAES3BF136600020CFD_g TRAES3BF136600030CFD_g TRAES3BF136600100CFD_g TRAES3BF136600110CFD_g TRAES3BF136700060CFD_g TRAES3BF136800010CFD_g TRAES3BF137200010CFD_g TRAES3BF137200030CFD_g TRAES3BF137900040CFD_g TRAES3BF137900060CFD_g TRAES3BF139100040CFD_g TRAES3BF139100070CFD_g TRAES3BF139200010CFD_g TRAES3BF139300010CFD_g TRAES3BF139300040CFD_g TRAES3BF142500030CFD_g TRAES3BF142600030CFD_g TRAES3BF142600060CFD_g TRAES3BF142600070CFD_g TRAES3BF142600080CFD_g TRAES3BF144700050CFD_g TRAES3BF144700060CFD_g
TRAES3BF144700080CFD_g TRAES3BF146000040CFD_g TRAES3BF146700080CFD_g TRAES3BF151200010CFD_g TRAES3BF151200030CFD_g TRAES3BF151500040CFD_g TRAES3BF151600020CFD_g TRAES3BF151600050CFD_g TRAES3BF151800050CFD_g TRAES3BF152500010CFD_g TRAES3BF152800010CFD_g TRAES3BF153400010CFD_g TRAES3BF153400020CFD_TG TRAES3BF154100010CFD_g TRAES3BF154600010CFD_TG TRAES3BF154700020CFD_g TRAES3BF154700050CFD_g TRAES3BF154700060CFD_g TRAES3BF154700130CFD_g TRAES3BF154700140CFD_g TRAES3BF155200010CFD_g TRAES3BF155600030CFD_TG TRAES3BF155600050CFD_TG TRAES3BF155600070CFD_TG TRAES3BF155700020CFD_TG
TRAES3BF155700030CFD_g TRAES3BF155700050CFD_g TRAES3BF156000020CFD_g TRAES3BF156000050CFD_g TRAES3BF156800010CFD_g TRAES3BF156900020CFD_g TRAES3BF158100020CFD_g TRAES3BF159000030CFD_g TRAES3BF160000010CFD_g TRAES3BF161200020CFD_g TRAES3BF161200030CFD_g TRAES3BF161700010CFD_g TRAES3BF161700020CFD_g TRAES3BF163900010CFD_g TRAES3BF164000010CFD_g TRAES3BF164100010CFD_TG TRAES3BF167600010CFD_g TRAES3BF168100050CFD_g TRAES3BF168200010CFD_g TRAES3BF168400140CFD_g TRAES3BF168400200CFD_g TRAES3BF168400220CFD_g TRAES3BF168400270CFD_g TRAES3BF168600010CFD_g TRAES3BF168600010CFD_TG
TRAES3BF168600070CFD_g TRAES3BF168900060CFD_g TRAES3BF168900070CFD_g TRAES3BF169000030CFD_TG TRAES3BF169000070CFD_g TRAES3BF169900010CFD_g TRAES3BF171400010CFD_g TRAES3BF171500090CFD_g TRAES3BF171700020CFD_TG TRAES3BF171700130CFD_g TRAES3BF171700150CFD_g TRAES3BF171700220CFD_g TRAES3BF172000010CFD_g TRAES3BF172200030CFD_g TRAES3BF172200050CFD_g TRAES3BF172200060CFD_g TRAES3BF172200080CFD_g TRAES3BF172200110CFD_g TRAES3BF172200130CFD_g TRAES3BF173100010CFD_g TRAES3BF173100020CFD_g TRAES3BF173100110CFD_NCG TRAES3BF173100120CFD_NCG TRAES3BF173100130CFD_NCG TRAES3BF173900060CFD_g
TRAES3BF173900070CFD_g TRAES3BF173900080CFD_g TRAES3BF174600020CFD_g TRAES3BF175100040CFD_g TRAES3BF176600010CFD_g TRAES3BF176600020CFD_g TRAES3BF176600020CFD_TG TRAES3BF177000010CFD_g TRAES3BF177200010CFD_g TRAES3BF177200030CFD_g TRAES3BF177200040CFD_g TRAES3BF177400010CFD_g TRAES3BF177400020CFD_g TRAES3BF177500070CFD_g TRAES3BF177500080CFD_g TRAES3BF177500090CFD_g TRAES3BF177500110CFD_g TRAES3BF178200010CFD_g TRAES3BF178200010CFD_TG TRAES3BF178200020CFD_g TRAES3BF178800010CFD_g TRAES3BF178800030CFD_g TRAES3BF180700010CFD_g TRAES3BF180700020CFD_g TRAES3BF181300020CFD_g
TRAES3BF182000030CFD_g TRAES3BF182800030CFD_g TRAES3BF184200020CFD_g TRAES3BF184200030CFD_g TRAES3BF186700010CFD_g TRAES3BF186700010CFD_TG TRAES3BF186800050CFD_g TRAES3BF191500010CFD_g TRAES3BF191500020CFD_g TRAES3BF223600010CFD_g TRAES3BF231300010CFD_g TRAES3BF249900010CFD_g TRAES3BF257300010CFD_g TRAES3BF261600010CFD_g TRAES3BF261600050CFD_g TRAES3BF265000010CFD_g TRAES3BF265200030CFD_g TRAES3BF265200050CFD_g TRAES3BF265800010CFD_g TRAES3BF265800020CFD_g TRAES3BF265800080CFD_g TRAES3BF265800110CFD_g TRAES3BF266400010CFD_TG TRAES3BF266400020CFD_TG TRAES3BF266400030CFD_TG
TRAES3BF266400040CFD_TG TRAES3BF266400050CFD_g TRAES3BF266400060CFD_TG TRAES3BF266400070CFD_g TRAES3BF266400070CFD_TG TRAES3BF266400080CFD_g TRAES3BF266400080CFD_TG TRAES3BF266400090CFD_TG TRAES3BF266400100CFD_TG TRAES3BF267200020CFD_g TRAES3BF267200050CFD_g TRAES3BF267300030CFD_g TRAES3BF267300040CFD_g TRAES3BF267500020CFD_g TRAES3BF268900010CFD_g TRAES3BF270400010CFD_g TRAES3BF270500020CFD_g TRAES3BF270500110CFD_g TRAES3BF270500120CFD_g TRAES3BF271100050CFD_g TRAES3BF272100020CFD_g TRAES3BF272400020CFD_g TRAES3BF272400040CFD_g TRAES3BF272900060CFD_g TRAES3BF273200020CFD_g
TRAES3BF273300010CFD_g TRAES3BF273400010CFD_g TRAES3BF273600020CFD_NCG TRAES3BF273600030CFD_NCG TRAES3BF273800010CFD_g TRAES3BF274200010CFD_TG TRAES3BF274200020CFD_g TRAES3BF274200030CFD_TG TRAES3BF274200060CFD_TG TRAES3BF274300020CFD_g TRAES3BF274400020CFD_g TRAES3BF274400030CFD_g TRAES3BF275000010CFD_g TRAES3BF275200010CFD_TG TRAES3BF275200040CFD_g TRAES3BF276100030CFD_g TRAES3BF276800010CFD_g TRAES3BF277000010CFD_g TRAES3BF277500030CFD_g TRAES3BF278000010CFD_g TRAES3BF278100010CFD_g TRAES3BF278100050CFD_g TRAES3BF278100060CFD_g TRAES3BF278100070CFD_g TRAES3BF278100110CFD_g
TRAES3BF278100150CFD_g TRAES3BF278300030CFD_g TRAES3BF279000010CFD_TG TRAES3BF279000030CFD_g TRAES3BF279000040CFD_g TRAES3BF279000050CFD_g TRAES3BF279000060CFD_g TRAES3BF279000070CFD_g TRAES3BF279000090CFD_g TRAES3BF279000100CFD_g TRAES3BF279000180CFD_g TRAES3BF279000220CFD_g TRAES3BF279000250CFD_g TRAES3BF279000260CFD_g TRAES3BF279000290CFD_g TRAES3BF279500010CFD_g TRAES3BF279900050CFD_g TRAES3BF280200020CFD_g TRAES3BF280200040CFD_g TRAES3BF280300020CFD_g TRAES3BF280500010CFD_g TRAES3BF280700010CFD_g Traes_1AL_014F29DA6 Traes_1AL_015BAE72C Traes_1AL_031474A2C
Traes_1AL_041EBB4A6 Traes_1AL_0458C8353 Traes_1AL_04C9CFE29 Traes_1AL_04EA15F57 Traes_1AL_051FE2815 Traes_1AL_05D852847 Traes_1AL_0631D049F Traes_1AL_064B1F31D Traes_1AL_06BC2ED91 Traes_1AL_08A2F5FA4 Traes_1AL_093513BF1 Traes_1AL_0A1043127 Traes_1AL_0A7711D82 Traes_1AL_0B4220D21 Traes_1AL_0B9F7C67F Traes_1AL_0BAA20B76 Traes_1AL_0BDE975B6 Traes_1AL_0D9C3AC58 Traes_1AL_0E1D803E2 Traes_1AL_10D5A8CE5 Traes_1AL_1161A0356 Traes_1AL_1205BBAE8 Traes_1AL_12ECA411F Traes_1AL_143E57B72 Traes_1AL_148233785
Traes_1AL_14F111CBD Traes_1AL_154EB9FF5 Traes_1AL_15E99335E Traes_1AL_1630A1DA1 Traes_1AL_16EAFFACD Traes_1AL_17693190C Traes_1AL_1A4360D8E Traes_1AL_1A9B5A1C2 Traes_1AL_1AFA8DEA9 Traes_1AL_1B41CB768 Traes_1AL_1B631A9EA Traes_1AL_1B95B4FA1 Traes_1AL_1C6B1457A Traes_1AL_1C7BA1099 Traes_1AL_1EB3BBACE Traes_1AL_1ECB80DAF Traes_1AL_1ECDEB9A6 Traes_1AL_1EE297361 Traes_1AL_1FCED37B4 Traes_1AL_206E50150 Traes_1AL_22D4D9883 Traes_1AL_232723873 Traes_1AL_23C7010BD Traes_1AL_246B50313 Traes_1AL_25853F7FF
Traes_1AL_25B5F8753 Traes_1AL_25D27E7E2 Traes_1AL_262C70465 Traes_1AL_262C704651 Traes_1AL_26A708185 Traes_1AL_26E629ECA Traes_1AL_272F1175F Traes_1AL_28010F812 Traes_1AL_2858B56A7 Traes_1AL_287433591 Traes_1AL_289284CA4 Traes_1AL_29047BC2B Traes_1AL_2B6445BA7 Traes_1AL_2B919E578 Traes_1AL_2BCECD5F2 Traes_1AL_2C64052F0 Traes_1AL_2D4B01C64 Traes_1AL_2D99C6927 Traes_1AL_2EC98608D Traes_1AL_2F1278623 Traes_1AL_2F26F5C45 Traes_1AL_2F272AE06 Traes_1AL_2FC3ECCEA Traes_1AL_30E32482D Traes_1AL_31EE3550E
Traes_1AL_3205CA5CE Traes_1AL_323926E95 Traes_1AL_324584CCA Traes_1AL_324C5C146 Traes_1AL_348812054 Traes_1AL_34A811C52 Traes_1AL_34FFDFD66 Traes_1AL_35F140363 Traes_1AL_3622CD05C Traes_1AL_368140493 Traes_1AL_375723493 Traes_1AL_3791A0A3A Traes_1AL_37CBE96BC Traes_1AL_39F070C76 Traes_1AL_39F1A7755 Traes_1AL_3A72906C7 Traes_1AL_3B3969DFE Traes_1AL_3B7DD6F4F Traes_1AL_3B838C090 Traes_1AL_3C18BA8E0 Traes_1AL_3C8551005 Traes_1AL_3CBBB729F1 Traes_1AL_3D9EA5952 Traes_1AL_3F845389A Traes_1AL_40260C234
Traes_1AL_40C748618 Traes_1AL_41CD15F9F Traes_1AL_4338FCC28 Traes_1AL_43C7643F7 Traes_1AL_4575D8E0B Traes_1AL_45D4FF995 Traes_1AL_4600C5720 Traes_1AL_463FEC0FC Traes_1AL_46437A1EE Traes_1AL_468A87BEC Traes_1AL_47171B309 Traes_1AL_47374035F Traes_1AL_4737EEBB2 Traes_1AL_48AA3F720 Traes_1AL_48E2E665D Traes_1AL_4917BA235 Traes_1AL_491DE5C2C Traes_1AL_49393CDA7 Traes_1AL_494A2BAD5 Traes_1AL_49CB6A690 Traes_1AL_4A458DF14 Traes_1AL_4B7636BC9 Traes_1AL_4B89B33E3 Traes_1AL_4BC2EC094 Traes_1AL_4C3A67755
Traes_1AL_4C55714D9 Traes_1AL_4D563DCE6 Traes_1AL_4D5CE6B62 Traes_1AL_4DBEBB845 Traes_1AL_4E3618C24 Traes_1AL_4E4321735 Traes_1AL_4E7084A54 Traes_1AL_4E89304A7 Traes_1AL_4E924201A Traes_1AL_4EA807C60 Traes_1AL_4F2D556AA Traes_1AL_4F32E27EA Traes_1AL_4F48CF05E Traes_1AL_4F69555EE Traes_1AL_5014A59E1 Traes_1AL_50DF240F7 Traes_1AL_52123E5CB Traes_1AL_5262C43AF Traes_1AL_52C5531A4 Traes_1AL_52DCB8DFD Traes_1AL_52E56C8D3 Traes_1AL_52FE5D716 Traes_1AL_531221678 Traes_1AL_5321917F4 Traes_1AL_53F1FB768
Traes_1AL_53F3380AF Traes_1AL_5450D9C86 Traes_1AL_549195044 Traes_1AL_54F531A7F Traes_1AL_55E4D53AF Traes_1AL_568959636 Traes_1AL_57C78003A Traes_1AL_589900728 Traes_1AL_59DAF08E2 Traes_1AL_5A4E3C4FC Traes_1AL_5A5401082 Traes_1AL_5A7DE5396 Traes_1AL_5AD4E3431 Traes_1AL_5B1987290 Traes_1AL_5B26F6A14 Traes_1AL_5B82FC66C Traes_1AL_5C1CB556A Traes_1AL_5CCB6392C Traes_1AL_5D3EECC71 Traes_1AL_5D7BD417F Traes_1AL_5E28F07C7 Traes_1AL_5E2C30B46 Traes_1AL_5E42B088F Traes_1AL_5F5A87122 Traes_1AL_60B9E2627
Traes_1AL_60E2BFEA71 Traes_1AL_610CBEE3F Traes_1AL_61636E72D Traes_1AL_6241C7A36 Traes_1AL_6302293E4 Traes_1AL_65E83FAC2 Traes_1AL_6662B1FF0 Traes_1AL_66905FFA1 Traes_1AL_66AC2A55A Traes_1AL_67047CC5B Traes_1AL_670C92349 Traes_1AL_67A867940 Traes_1AL_68F9D9453 Traes_1AL_69445B187 Traes_1AL_699B447C5 Traes_1AL_69AE2C429 Traes_1AL_6B64D0E80 Traes_1AL_6B871A8AF Traes_1AL_6B8FC4A0A Traes_1AL_6C25C81BB Traes_1AL_6CD571A59 Traes_1AL_6D07C7503 Traes_1AL_6EB4D5217 Traes_1AL_6EB4D52171 Traes_1AL_6F2E87864
Traes_1AL_6FDBD1964 Traes_1AL_70FECD929 Traes_1AL_712AAC3AE Traes_1AL_723984393 Traes_1AL_7242F453D Traes_1AL_734F4BCAF Traes_1AL_74A3AF73C Traes_1AL_75166A6E7 Traes_1AL_75F9151A0 Traes_1AL_772113B31 Traes_1AL_77BAF092B Traes_1AL_783DB203B Traes_1AL_78A731902 Traes_1AL_78CB13657 Traes_1AL_7B0AEEF9C Traes_1AL_7C3E4A07E Traes_1AL_7DE510AA8 Traes_1AL_7DF31F8B6 Traes_1AL_7E3623F89 Traes_1AL_7E565A72E Traes_1AL_7E9E325A8 Traes_1AL_7EA7390C0 Traes_1AL_806841ABC Traes_1AL_80FC35AD0 Traes_1AL_82BC561B6
Traes_1AL_8302FC776 Traes_1AL_836FE7352 Traes_1AL_83BA1859F Traes_1AL_83F45B741 Traes_1AL_8446A8622 Traes_1AL_84549CB3E Traes_1AL_8469289D7 Traes_1AL_8475A65E8 Traes_1AL_84E91C69D Traes_1AL_8553A6B56 Traes_1AL_856C748AD Traes_1AL_859346448 Traes_1AL_85A5BDE5F Traes_1AL_86584D71E Traes_1AL_86FC255E9 Traes_1AL_889F7B91A Traes_1AL_89CDFD092 Traes_1AL_8A029D0C4 Traes_1AL_8BA01E8D3 Traes_1AL_8BEB7F626 Traes_1AL_8C0773C5E Traes_1AL_8D58E2A6A Traes_1AL_8D85AD8E7 Traes_1AL_8DB7678BC Traes_1AL_8EF2B803D
Traes_1AL_9026A429E Traes_1AL_905ED296C Traes_1AL_9097027B6 Traes_1AL_90D726EED Traes_1AL_91299CB97 Traes_1AL_9142E30E21 Traes_1AL_931BB17DA Traes_1AL_93733EE4C Traes_1AL_93E07A334 Traes_1AL_93E3B67231 Traes_1AL_9489D102A Traes_1AL_94E56D120 Traes_1AL_94E56D1201 Traes_1AL_9506A982D Traes_1AL_954898895 Traes_1AL_9692F605A Traes_1AL_9699BA478 Traes_1AL_96FBB397A Traes_1AL_975CB04EA Traes_1AL_979039A13 Traes_1AL_9799D32DC Traes_1AL_97A25D0F6 Traes_1AL_98C3B8096 Traes_1AL_99894054C Traes_1AL_99C0FB6F6
Traes_1AL_9A3C64935 Traes_1AL_9A83449C2 Traes_1AL_9A8ECD9A1 Traes_1AL_9A9B26465 Traes_1AL_9B91417F7 Traes_1AL_9C2D7A0A6 Traes_1AL_9C419A476 Traes_1AL_9CF44F05F Traes_1AL_9E31A97A4 Traes_1AL_9E47D4295 Traes_1AL_9E5CDB92F Traes_1AL_9E7395A93 Traes_1AL_9EA8CBF9E Traes_1AL_9FF8D3F8A Traes_1AL_A161D2D44 Traes_1AL_A1AAAFE59 Traes_1AL_A1B2A8EB0 Traes_1AL_A1F3111AD Traes_1AL_A23894122 Traes_1AL_A37D78764 Traes_1AL_A456409C8 Traes_1AL_A47B8A0A3 Traes_1AL_A49BE4BBE Traes_1AL_A4A3A0A19 Traes_1AL_A4F0E895F
Traes_1AL_A5860C535 Traes_1AL_A66077D07 Traes_1AL_A6E2CB1DF Traes_1AL_A77C27C53 Traes_1AL_A8291729B Traes_1AL_A8ACF02B1 Traes_1AL_A8B429C66 Traes_1AL_A8C52986E Traes_1AL_A9D90A3D3 Traes_1AL_A9E395016 Traes_1AL_A9FB6BF52 Traes_1AL_AA3DBA307 Traes_1AL_AA8600338 Traes_1AL_AAB83FA9B Traes_1AL_AB1CDEE3A Traes_1AL_AB3B8B93E Traes_1AL_AB5F1C8C9 Traes_1AL_ABB49D675 Traes_1AL_ABEA95ABE Traes_1AL_AC0931E2B Traes_1AL_AC276011F Traes_1AL_AC2AC18A0 Traes_1AL_AD33CD5F6 Traes_1AL_AE0660A78 Traes_1AL_AEF271B2B
Traes_1AL_AF1D10B40 Traes_1AL_AF222553D Traes_1AL_AF2D564DD Traes_1AL_B16F830DB Traes_1AL_B1DD25728 Traes_1AL_B23CA03E6 Traes_1AL_B2FC60651 Traes_1AL_B331E8B19 Traes_1AL_B3C4E79BC Traes_1AL_B4D156915 Traes_1AL_B60132B5A Traes_1AL_B649BCDF6 Traes_1AL_B68AA4C68 Traes_1AL_B6F7929B2 Traes_1AL_B7160831B Traes_1AL_B772875BD Traes_1AL_B77576B84 Traes_1AL_B842E0EAB Traes_1AL_B872AB4D7 Traes_1AL_B889C5671 Traes_1AL_B9A38E127 Traes_1AL_BBEDA2EB5 Traes_1AL_BC1F6F8A5 Traes_1AL_BC3F05396 Traes_1AL_BC3F053961
Traes_1AL_BC5B0BA82 Traes_1AL_BC7EC8DCF Traes_1AL_BCAF60B2A Traes_1AL_BCCDA86671 Traes_1AL_BD44FF6CC Traes_1AL_BE02CD6FA Traes_1AL_BF744E9B1 Traes_1AL_C18C8483E Traes_1AL_C21696173 Traes_1AL_C2517ED5B Traes_1AL_C3AE6B128 Traes_1AL_C446C730C Traes_1AL_C4650CF30 Traes_1AL_C4B3AD41D Traes_1AL_C4EF63D71 Traes_1AL_C4F9F792D Traes_1AL_C544E6828 Traes_1AL_C551D78E5 Traes_1AL_C5B0D565C Traes_1AL_C5D62B4CF Traes_1AL_C62D86AA8 Traes_1AL_C65EBCBBA Traes_1AL_C67577AB2 Traes_1AL_C67A37ED9 Traes_1AL_C6E90F6E0

Regulon: Traes_2BL_EBA73F94F targets
